Organism: Hoylesella buccalis ATCC 35310. Proteins placed by automatic annotation (unreviewed entries).

Sub-pathway: CDP-diacylglycerol from sn-glycerol 3-phosphate
Step 3 of 3: phosphatidate cytidylyltransferase (EC 2.7.7.41). Genes: cdsA (HMPREF0650_1597, D1W610)
  a 1,2-diacyl-sn-glycero-3-phosphate + CTP + H(+) = a CDP-1,2-diacyl-sn-glycerol + diphosphate [RHEA:16229]

Pathway: CDP-diacylglycerol biosynthesis (phospholipid metabolism) in Hoylesella buccalis ATCC 35310.
